Heme O biosynthesis in Halobacterium bonnevillei

Class: Porphyrin-containing compound metabolism. Proteins placed by automatic annotation (unreviewed entries).

Sub-pathway: heme O from protoheme
Step 1 of 1: heme o synthase (EC 2.5.1.141). Genes: cyoE (GRX66_15080, A0A6B0SS67)
  heme b + (2E,6E)-farnesyl diphosphate + H2O = Fe(II)-heme o + diphosphate [RHEA:28070]
